One subsystem of 2021364.4 (emmamglass/Gardnerella_Pangenome), a genome-scale metabolic model of Bifidobacteriaceae bacterium N170: 6 reactions and 8 genes.
The model file names no subsystems; reactions are grouped by the subsystem or pathway that their identifiers have in BiGG, VMH, KEGG or MetaCyc, so a group may be only a fragment of its pathway.
Gene identifiers with a prefix, such as gvg:HMPREF0421_20174, appear to be sequence matches in KEGG and can belong to other species.

1. Hexokinase, EC 2.7.1.1, 2.7.1.2
   ATP + D-Glucose <=> D-glucose-6-phosphate + ADP + H+  (cytosol)
   Genes: gvg:HMPREF0421_20174 or pmo:Pmob_0855 or gvg:HMPREF0421_20897

2. 1D-myo-inositol-3-phosphate lyase (isomerizing), EC 5.5.1.4
   6-O-phosphonato-alpha-D-glucopyranose => Inositol 3-phosphate  (cytosol)
   Genes: gvg:HMPREF0421_20264

3. Myo-Inositol-1(Or 4)-Monophosphatase, EC 3.1.3.25
   Inositol 3-phosphate + H2O => Phosphate + L-Inositol  (cytosol)
   Genes: gvg:HMPREF0421_20796

4. Dttp:Alpha-D-Glucose-1-Phosphate Thymidylyltransferase, EC 2.7.7.24
   Glucose-1-phosphate + TTP <=> PPi + dTDPglucose  (cytosol)
   Genes: gvg:HMPREF0421_20399

5. Dtdp-Glucose 4,6-Dehydratase, EC 4.2.1.46
   dTDPglucose => H2O + dTDP-4-oxo-6-deoxy-D-glucose  (cytosol)
   Genes: gvh:HMPREF9231_1155

6. dTDP-4-dehydro-6-deoxy-D-glucose 3,5-epimerase, EC 5.1.3.13
   dTDP-4-oxo-6-deoxy-D-glucose <=> dTDP-4-oxo-L-rhamnose  (cytosol)
   Genes: mhos:CXR34_13810

Genes: mhos:CXR34_13810, gvg:HMPREF0421_20796, gvg:HMPREF0421_20174, pmo:Pmob_0855, gvg:HMPREF0421_20897, gvh:HMPREF9231_1155, gvg:HMPREF0421_20264, gvg:HMPREF0421_20399

Subsystem: Streptomycin biosynthesis